MapMan bin: Coenzyme metabolism > tetrahydrofolate metabolism > tetrahydrofolate (THF) interconversions > 5-formyl-THF cycloligase
Species: Actinidia chinensis
Database: MapMan bin assignment (PLAZA 5.0)
Identifier: 7.5.7.5
Parent bin: Coenzyme metabolism > tetrahydrofolate metabolism > tetrahydrofolate (THF) interconversions

Genes assigned to this bin (1):
- Actinidia04943
